Protein lipoylation via exogenous pathway in Colletotrichum graminicola M1.001

Class: Protein modification. Proteins placed by automatic annotation (unreviewed entries).

Other members. Genes: GLRG_10250 (E3QW72)
